Organism: Paralysiella testudinis. Proteins placed by automatic annotation (unreviewed entries).

Sub-pathway: S-adenosyl-L-methionine from L-methionine
Step 1 of 1: methionine adenosyltransferase (EC 2.5.1.6). Genes: metK (JQU52_03175, A0A892ZLI6)
  L-methionine + ATP + H2O = S-adenosyl-L-methionine + phosphate + diphosphate [RHEA:21080]

Pathway: S-adenosyl-L-methionine biosynthesis (amino-acid biosynthesis) in Paralysiella testudinis.
